One subsystem of Gut microbiome atlas model msp_1118, a genome-scale metabolic model of unclassified Lachnospiraceae (metagenomic species pangenome msp_1118): 4 reactions.
The model file names no subsystems; reactions are grouped by the subsystem or pathway that their identifiers have in BiGG, VMH, KEGG or MetaCyc, so a group may be only a fragment of its pathway.

1. D-Glucuronolactone:NAD+ oxidoreductase, EC 1.2.1.3
   2 H2O + NAD + Glucurone => NADH + 3 H+ + D-Glucarate  (cytosol)

2. D-Glucarate hydro-lyase, EC 4.2.1.40
   D-Glucarate => H2O + 5-Dehydro-4-deoxy-D-glucarate  (cytosol)

3. D-glucarate hydro-lyase, EC 4.2.1.40
   D-Glucarate => H2O + 2-Dehydro-3-deoxy-D-glucarate  (cytosol)

4. rxn07489, EC 3.1.3.-
   H2O + L-Galactose 1-phosphate => Phosphate + H+ + L-Galactose  (cytosol)

Subsystem: Ascorbate and aldarate metabolism